Organism: Allium sativum
Source: MapMan bin assignment (PLAZA 5.0)

Component RPSa (17):
Asa3G03753, Asa7G07214, Asa8G06239, Asa2G04877, Asa0G03059, Asa0G03060, Asa6G04186, Asa7G06033, Asa6G04187, Asa6G02864, Asa3G02334, Asa8G05740, Asa3G02377, Asa3G03752, Asa1G00180, Asa7G02612, Asa6G00764

Component RPS9 (6):
Asa0G02820, Asa4G05038, Asa6G05578, Asa7G02682, Asa7G07154, Asa8G03150

Component RPS10 (4):
Asa2G01938, Asa3G05104, Asa6G01026, Asa8G04610

Component RPS11 (3):
Asa3G04946, Asa3G04949, Asa6G05380

Component RPS12 (8):
Asa1G03061 Asa1G03394 Asa2G06897 Asa3G03237 Asa4G01068 Asa4G01070 Asa4G05092 Asa7G05713

Component RPS13 (3):
Asa6G03747, Asa6G03798, Asa6G06650

Component RPS14 (7):
Asa0G04426, Asa5G05416, Asa6G05314, Asa0G02237, Asa4G05070, Asa2G03147, Asa7G05218

Component RPS15 (6):
Asa1G00482, Asa1G01184, Asa4G03740, Asa4G05985, Asa4G05986, Asa7G02136

Component RPS15a (10):
Asa2G03175, Asa3G00965, Asa3G02617, Asa5G00787, Asa5G01448, Asa5G01451, Asa5G03337, Asa7G01330, Asa7G03946, Asa8G01245

Component RPS16 (6):
Asa4G06612, Asa6G06458, Asa6G06457, Asa7G00791, Asa0G00172, Asa7G02655

Component RPS17 (6):
Asa2G06781, Asa4G05497, Asa5G05300, Asa6G01675, Asa6G05250, Asa7G02494

Component RPS2 (6):
Asa0G00030, Asa0G00951, Asa0G02009, Asa0G02010, Asa6G02572, Asa6G02580

Component RPS18 (3):
Asa7G02476, Asa4G04644, Asa1G01288

Component RPS19 (4):
Asa0G03757, Asa2G01249, Asa3G04357, Asa7G02803

Component RPS20 (2):
Asa4G01593, Asa6G00340

Component RPS21 (4):
Asa0G03642 Asa1G01743 Asa5G01115 Asa6G06664

Component RPS23 (5):
Asa1G01354, Asa2G02023, Asa2G05626, Asa4G00406, Asa7G04003

Component RPS24 (9):
Asa1G02807, Asa2G05291, Asa3G01845, Asa7G00526, Asa7G07068, Asa7G07069, Asa8G01079, Asa8G01104, Asa8G03626

Component RPS25 (1):
Asa7G05565

Component RPS26 (7):
Asa5G00497, Asa5G05332, Asa0G02931, Asa6G04692, Asa3G01566, Asa1G03236, Asa3G04765

Component RPS27a (3):
Asa4G03154, Asa7G05957, Asa7G06021

Component RPS3 (3):
Asa2G04658, Asa4G01799, Asa7G03558

Component RPS28 (1):
Asa1G01212

Component RPS29 (2):
Asa4G04902, Asa3G00469

Component RPS30 (8):
Asa3G04238, Asa6G06548, Asa1G00999, Asa0G02427, Asa0G05658, Asa2G03433, Asa8G04923, Asa3G04161

Associated component RACK1 (3):
Asa4G06005 Asa2G03144 Asa3G03578

Component RPS3a (4):
Asa6G03545, Asa6G03546, Asa0G00458, Asa8G03762

Component RPS4 (2):
Asa7G05982, Asa8G03310

Component RPS5 (3):
Asa5G01447, Asa2G03232, Asa8G04295

Component RPS6 (1):
Asa2G04810

Component RPS7 (5):
Asa0G05125, Asa5G04545, Asa6G02137, Asa6G04718, Asa7G05170

Component RPS8 (3):
Asa2G03388, Asa4G04985, Asa8G00432

MapMan bin: Protein biosynthesis > ribosome biogenesis > small ribosomal subunit (SSU) > SSU proteome
Identifier: 17.1.3.1
Parent bin: Protein biosynthesis > ribosome biogenesis > small ribosomal subunit (SSU)
Child terms with annotated genes: Protein biosynthesis > ribosome biogenesis > small ribosomal subunit (SSU) > SSU proteome > component RPSa (17); Protein biosynthesis > ribosome biogenesis > small ribosomal subunit (SSU) > SSU proteome > component RPS9 (6); Protein biosynthesis > ribosome biogenesis > small ribosomal subunit (SSU) > SSU proteome > component RPS10 (4); Protein biosynthesis > ribosome biogenesis > small ribosomal subunit (SSU) > SSU proteome > component RPS11 (3); Protein biosynthesis > ribosome biogenesis > small ribosomal subunit (SSU) > SSU proteome > component RPS12 (8); Protein biosynthesis > ribosome biogenesis > small ribosomal subunit (SSU) > SSU proteome > component RPS13 (3); Protein biosynthesis > ribosome biogenesis > small ribosomal subunit (SSU) > SSU proteome > component RPS14 (7); Protein biosynthesis > ribosome biogenesis > small ribosomal subunit (SSU) > SSU proteome > component RPS15 (6); Protein biosynthesis > ribosome biogenesis > small ribosomal subunit (SSU) > SSU proteome > component RPS15a (10); Protein biosynthesis > ribosome biogenesis > small ribosomal subunit (SSU) > SSU proteome > component RPS16 (6); Protein biosynthesis > ribosome biogenesis > small ribosomal subunit (SSU) > SSU proteome > component RPS17 (6); Protein biosynthesis > ribosome biogenesis > small ribosomal subunit (SSU) > SSU proteome > component RPS2 (6); Protein biosynthesis > ribosome biogenesis > small ribosomal subunit (SSU) > SSU proteome > component RPS18 (3); Protein biosynthesis > ribosome biogenesis > small ribosomal subunit (SSU) > SSU proteome > component RPS19 (4); Protein biosynthesis > ribosome biogenesis > small ribosomal subunit (SSU) > SSU proteome > component RPS20 (2); Protein biosynthesis > ribosome biogenesis > small ribosomal subunit (SSU) > SSU proteome > component RPS21 (4); Protein biosynthesis > ribosome biogenesis > small ribosomal subunit (SSU) > SSU proteome > component RPS23 (5); Protein biosynthesis > ribosome biogenesis > small ribosomal subunit (SSU) > SSU proteome > component RPS24 (9); Protein biosynthesis > ribosome biogenesis > small ribosomal subunit (SSU) > SSU proteome > component RPS25 (1); Protein biosynthesis > ribosome biogenesis > small ribosomal subunit (SSU) > SSU proteome > component RPS26 (7); Protein biosynthesis > ribosome biogenesis > small ribosomal subunit (SSU) > SSU proteome > component RPS27a (3); Protein biosynthesis > ribosome biogenesis > small ribosomal subunit (SSU) > SSU proteome > component RPS3 (3); Protein biosynthesis > ribosome biogenesis > small ribosomal subunit (SSU) > SSU proteome > component RPS28 (1); Protein biosynthesis > ribosome biogenesis > small ribosomal subunit (SSU) > SSU proteome > component RPS29 (2); Protein biosynthesis > ribosome biogenesis > small ribosomal subunit (SSU) > SSU proteome > component RPS30 (8); Protein biosynthesis > ribosome biogenesis > small ribosomal subunit (SSU) > SSU proteome > associated component RACK1 (3); Protein biosynthesis > ribosome biogenesis > small ribosomal subunit (SSU) > SSU proteome > component RPS3a (4); Protein biosynthesis > ribosome biogenesis > small ribosomal subunit (SSU) > SSU proteome > component RPS4 (2); Protein biosynthesis > ribosome biogenesis > small ribosomal subunit (SSU) > SSU proteome > component RPS5 (3); Protein biosynthesis > ribosome biogenesis > small ribosomal subunit (SSU) > SSU proteome > component RPS6 (1); Protein biosynthesis > ribosome biogenesis > small ribosomal subunit (SSU) > SSU proteome > component RPS7 (5); Protein biosynthesis > ribosome biogenesis > small ribosomal subunit (SSU) > SSU proteome > component RPS8 (3)
